Pathway: beta-Alanine metabolism - Thermosulfuriphilus ammonigenes
KEGG pathway tav00410
Organism: Thermosulfuriphilus ammonigenes (Prokaryotes > Bacteria > Thermodesulfobacteriota > Thermosulfuriphilus)
Projected from a reference pathway through KEGG orthologs, so not all of it need apply to this organism.
Class: Metabolism > Metabolism of other amino acids

[Reactions]
beta-Alanine => Pantothenate. ATP + (R)-Pantoate + beta-Alanine <=> AMP + Diphosphate + Pantothenate (R02473, EC 6.3.2.1). Catalysed by pantoate--beta-alanine ligase: G4V39_06265.
L-Aspartate => beta-Alanine. L-Aspartate <=> beta-Alanine + CO2 (R00489, EC 4.1.1.11). Catalysed by aspartate 1-decarboxylase: G4V39_06270.
